# Xylene degradation - Pseudomonas wenzhouensis
KEGG pathway pwz00622
Organism: Pseudomonas wenzhouensis (Prokaryotes > Bacteria > other Gammaproteobacteria > Pseudomonas)
Projected from a reference pathway through KEGG orthologs, so not all of it need apply to this organism.
Class: Metabolism > Xenobiotics biodegradation and metabolism

Benzoate degradation, benzoate => catechol / methylbenzoate => methylcatechol (module M00551, complete in this genome):
(1) Benzoate => (1R,6S)-1,6-Dihydroxycyclohexa-2,4-diene-1-carboxylate. Benzoate + NADH + H+ + Oxygen <=> (1R,6S)-1,6-Dihydroxycyclohexa-2,4-diene-1-carboxylate + NAD+ (R05621, EC 1.14.12.10). Catalysed by benzoate/toluate 1,2-dioxygenase subunit alpha: benA (J7655_17900); benzoate/toluate 1,2-dioxygenase subunit beta: benB (J7655_17895); benzoate/toluate 1,2-dioxygenase reductase component: J7655_17890.
(2) (1R,6S)-1,6-Dihydroxycyclohexa-2,4-diene-1-carboxylate => Catechol. (1R,6S)-1,6-Dihydroxycyclohexa-2,4-diene-1-carboxylate + NAD+ <=> Catechol + NADH + CO2 + H+ (R00813, EC 1.3.1.25). Catalysed by dihydroxycyclohexadiene carboxylate dehydrogenase: J7655_17885.
(3) New starting compound: Toluate => cis-1,2-Dihydroxy-4-methylcyclohexa-3,5-diene-1-carboxylate. Toluate + Oxygen + NADH + H+ <=> cis-1,2-Dihydroxy-4-methylcyclohexa-3,5-diene-1-carboxylate + NAD+ (R05290, EC 1.14.12.-). Catalysed by benzoate/toluate 1,2-dioxygenase subunit alpha: benA; benzoate/toluate 1,2-dioxygenase subunit beta: benB; benzoate/toluate 1,2-dioxygenase reductase component: J7655_17890.
(4) cis-1,2-Dihydroxy-4-methylcyclohexa-3,5-diene-1-carboxylate => 4-Methylcatechol. cis-1,2-Dihydroxy-4-methylcyclohexa-3,5-diene-1-carboxylate + NAD+ <=> 4-Methylcatechol + CO2 + NADH + H+ (R05292, EC 1.3.1.67). Catalysed by dihydroxycyclohexadiene carboxylate dehydrogenase: J7655_17885.
(5) New starting compound: o-Toluate => 1,2-Dihydroxy-6-methylcyclohexa-3,5-dienecarboxylate. o-Toluate + Oxygen + NADH + H+ <=> 1,2-Dihydroxy-6-methylcyclohexa-3,5-dienecarboxylate + NAD+ (R05428, EC 1.14.12.-). Catalysed by benzoate/toluate 1,2-dioxygenase subunit alpha: benA; benzoate/toluate 1,2-dioxygenase subunit beta: benB; benzoate/toluate 1,2-dioxygenase reductase component: J7655_17890.
(6) 1,2-Dihydroxy-6-methylcyclohexa-3,5-dienecarboxylate => 2,3-Dihydroxytoluene. 1,2-Dihydroxy-6-methylcyclohexa-3,5-dienecarboxylate + NAD+ <=> 2,3-Dihydroxytoluene + NADH + CO2 + H+ (R05314, EC 1.3.1.68). Catalysed by dihydroxycyclohexadiene carboxylate dehydrogenase: J7655_17885.
(7) New starting compound: m-Methylbenzoate => 1,6-Dihydroxy-5-methylcyclohexa-2,4-dienecarboxylate. m-Methylbenzoate + NADH + Oxygen + H+ <=> 1,6-Dihydroxy-5-methylcyclohexa-2,4-dienecarboxylate + NAD+ (R05665, EC 1.14.12.-). Catalysed by benzoate/toluate 1,2-dioxygenase subunit alpha: benA; benzoate/toluate 1,2-dioxygenase subunit beta: benB; benzoate/toluate 1,2-dioxygenase reductase component: J7655_17890.
(8) 1,6-Dihydroxy-5-methylcyclohexa-2,4-dienecarboxylate => 2,3-Dihydroxytoluene. 1,6-Dihydroxy-5-methylcyclohexa-2,4-dienecarboxylate + NAD+ <=> 2,3-Dihydroxytoluene + CO2 + NADH + H+ (R05309, EC 1.3.1.-). Catalysed by dihydroxycyclohexadiene carboxylate dehydrogenase: J7655_17885.

Further reactions:
Toluate => cis-1,2-Dihydroxy-4-methylcyclohexa-3,5-diene-1-carboxylate. Toluate + Oxygen + NADPH + H+ <=> cis-1,2-Dihydroxy-4-methylcyclohexa-3,5-diene-1-carboxylate + NADP+ (R05291, EC 1.14.12.-). Catalysed by benzoate/toluate 1,2-dioxygenase subunit alpha: benA; benzoate/toluate 1,2-dioxygenase subunit beta: benB; benzoate/toluate 1,2-dioxygenase reductase component: J7655_17890.
cis-1,2-Dihydroxy-4-methylcyclohexa-3,5-diene-1-carboxylate => 4-Methylcatechol. cis-1,2-Dihydroxy-4-methylcyclohexa-3,5-diene-1-carboxylate + NADP+ <=> 4-Methylcatechol + CO2 + NADPH + H+ (R05293, EC 1.3.1.67). Catalysed by dihydroxycyclohexadiene carboxylate dehydrogenase: J7655_17885.

Modules complete in this genome:
Benzoate degradation, benzoate => catechol / methylbenzoate => methylcatechol (M00551)
